Gluconeogenesis in Slackia faecicanis

Class: Carbohydrate biosynthesis. Proteins placed by automatic annotation (unreviewed entries).

Member: triose-phosphate isomerase (EC 5.3.1.1). Genes: tpiA (DMP07_01775, A0A3N0AI83)
  D-glyceraldehyde 3-phosphate = dihydroxyacetone phosphate [RHEA:18585]
